Organism: Trifolium pratense
Source: MapMan bin assignment (PLAZA 5.0)

Helicase component eIF4A3 (1):
TPR.G15087

Component Magoh (1):
TPR.G38529

Component Y14 (1):
TPR.G37988

Component CASC3 (1):
TPR.G24188

MapMan bin: Protein biosynthesis > mRNA quality control > Exon Junction complex (EJC) > core components
Identifier: 17.3.1.1
Parent bin: Protein biosynthesis > mRNA quality control > Exon Junction complex (EJC)
Child terms with annotated genes: Protein biosynthesis > mRNA quality control > Exon Junction complex (EJC) > core components > helicase component eIF4A3 (1); Protein biosynthesis > mRNA quality control > Exon Junction complex (EJC) > core components > component Magoh (1); Protein biosynthesis > mRNA quality control > Exon Junction complex (EJC) > core components > component Y14 (1); Protein biosynthesis > mRNA quality control > Exon Junction complex (EJC) > core components > component CASC3 (1)
